MapMan bin: RNA biosynthesis > transcriptional regulation > Homeobox  transcription factor superfamily > transcription factor (PINTOX)
Species: Pisum sativum
Database: MapMan bin assignment (PLAZA 5.0)
Identifier: 15.5.3.10
Parent bin: RNA biosynthesis > transcriptional regulation > Homeobox  transcription factor superfamily

Genes assigned to this bin (2):
- Psat5g028520
- Psat5g000080
